A KEGG organism pathway
Organism: Oligella urethralis (Prokaryotes > Bacteria > Betaproteobacteria > Oligella)
Derived from the reference map by orthology, which does not show that the pathway is active here.

[Genes]
  secD (CEQ07_02590): protein translocase subunit SecD [K03072]
  CEQ07_02585: protein translocase subunit SecF [K03074]
  CEQ07_11185: preprotein translocase subunit SecE [K03073]
  CEQ07_03715: preprotein translocase subunit SecG [K03075]
  CEQ07_00140: preprotein translocase subunit SecY [K03076]
  yajC (CEQ07_02595): preprotein translocase subunit YajC [K03210]
  CEQ07_11380: membrane protein insertase YidC [K03217]
  CEQ07_02310: preprotein translocase subunit SecA [K03070; EC 7.4.2.8]
  CEQ07_09625: signal recognition particle-docking protein FtsY [K03110]
  CEQ07_01555: protein-export chaperone SecB [K03071]
  CEQ07_00820: signal recognition particle protein [K03106; EC 3.6.5.4]
  CEQ07_10375: twin-arginine translocase subunit TatA [K03116]
  tatB (CEQ07_10370): twin-arginine translocase subunit TatB [K03117]
  tatC (CEQ07_10365): twin-arginine translocase subunit TatC [K03118]
  CEQ07_03745: type IV secretion system protein VirB1 [K03194]
  CEQ07_03800: type IV secretion system protein VirB3 [K03198]
  CEQ07_03750: hypothetical protein [K03200]
  CEQ07_03775: conjugal transfer protein [K03204]
  CEQ07_03755: hypothetical protein [K03201]
  CEQ07_03770: type VI secretion protein [K03203]
  CEQ07_03780: conjugal transfer protein TrbI [K03195]
  CEQ07_03805: conjugal transfer protein [K03199; EC 7.4.2.8]
  virB11 (CEQ07_03810): P-type DNA transfer ATPase VirB11 [K03196; EC 7.4.2.8]
  CEQ07_03820: hypothetical protein [K03205; EC 7.4.2.8]
  CEQ07_08430: type VI secretion system tip protein VgrG [K11904]
  CEQ07_08435: type VI secretion system tube protein Hcp [K11903]
  CEQ07_10565: Hcp1 family type VI secretion system effector [K11903]
  tssJ (CEQ07_11845): type VI secretion system lipoprotein TssJ [K11906]
  icmF (CEQ07_11860): type VI secretion system membrane subunit TssM [K11891]
  tssL (CEQ07_11855): DotU family type VI secretion system protein [K11892]
  clpV (CEQ07_11825): type VI secretion system ATPase TssH [K11907]

Name of this pathway: Bacterial secretion system - Oligella urethralis
KEGG pathway our03070
Class: Environmental Information Processing > Membrane transport
